trans, trans-farnesyl diphosphate biosynthesis

Organism: Oryza rufipogon
Source: OrufipogonCyc enzyme list, placed on PMN pathways by enzyme name (computationally predicted pathway/genome database)

Steps:
1. prenyl diphosphate <=> 3-methylbut-3-en-1-yl diphosphate (EC 5.3.3.2; IPPISOM-RXN)
   enzyme: isopentenyl-diphosphate Delta-isomerase, encoded by ORUFI02G37130, ORUFI07G18500, ORUFI05G17670
2. prenyl diphosphate + 3-methylbut-3-en-1-yl diphosphate => geranyl diphosphate + diphosphate (EC 2.5.1.1; GPPSYN-RXN)
   enzyme: geranyl diphosphate synthase, encoded by ORUFI07G20790
3. geranyl diphosphate + 3-methylbut-3-en-1-yl diphosphate => (2E,6E)-farnesyl diphosphate + diphosphate (EC 2.5.1.10; FPPSYN-RXN)
   enzyme: farnesyl diphosphate synthase, encoded by ORUFI04G29660, ORUFI04G29680, ORUFI07G20790, ORUFI01G30970, ORUFI05G26130
   follows step 1

Genes (8): ORUFI02G37130, ORUFI07G18500, ORUFI05G17670, ORUFI07G20790, ORUFI04G29660, ORUFI04G29680, ORUFI01G30970, ORUFI05G26130

Identifier: PWY-5123
Synonyms: FPP biosynthesis
Pathway class: All-Trans-Farnesyl-PP-Biosynthesis
Part of: superpathway of geranylgeranyldiphosphate biosynthesis I (via mevalonate); superpathway of geranylgeranyl diphosphate biosynthesis II (via MEP)
Linked pathways: prenyl diphosphate -> methylerythritol phosphate pathway I
Evidence in the reference record: experimental

Summary (from the reference record of this pathway):
General Information: Farnesyl pyrophosphate (FPP) is a crucial compound involved in the biosynthesis of a variety of terpenoids including sesquiterpenoids and sterols. Moreover, FPP is also used in posttranslational modifications of proteins (farnesylation) which is believed to act as a membrane attachment device. The biosynthesis of FPP is largely thought to occur in the cytosol where sesquiterpenoids and sterols are produced. This cytosolic FPP is synthesized from the condensation of DMAPP (dimethylallyl pyrophosphate) and two molecules of IPP (isopentenyl pyrophosphate) originating from the mevalonate pathway I [PMID 16179482, 11289612]. However, FPP is also found in other plant organelles (plastids and mitochondria [PMID 14630967, 16179482]) where IPP and DMAPP may also originate from the methylerythritol phosphate pathway I instead of the mevalonate pathway. The synthesis of FPP is the result of two head-to-tail condensation reactions: first GPP (geranyl pyrophosphate) is formed from the condensation of DMAPP and IPP; another IPP molecule is then added to form FPP.
